MapMan bin: Amino acid metabolism > degradation > branched-chain amino acid > leucine
Species: Cucumis sativus L.
Database: MapMan bin assignment (PLAZA 5.0)
Identifier: 4.2.7.5
Parent bin: Amino acid metabolism > degradation > branched-chain amino acid
Child terms with annotated genes: Amino acid metabolism > degradation > branched-chain amino acid > leucine > methylcrotonoyl-CoA carboxylase heterodimer (2); Amino acid metabolism > degradation > branched-chain amino acid > leucine > hydroxymethylglutaryl-CoA lyase (2)

Amino acid metabolism > degradation > branched-chain amino acid > leucine > methylcrotonoyl-CoA carboxylase heterodimer (2):
- CsaV3_7G027810
- CsaV3_7G008530

Amino acid metabolism > degradation > branched-chain amino acid > leucine > hydroxymethylglutaryl-CoA lyase (2):
- CsaV3_3G040810
- CsaV3_6G038810
